One subsystem of EMBL GEMs Niastella yeongjuensis DSM 17621, a genome-scale metabolic model of Niastella yeongjuensis DSM 17621: 6 reactions and 12 genes.
The model file names no subsystems; reactions are grouped by the subsystem or pathway that their identifiers have in BiGG, VMH, KEGG or MetaCyc, so a group may be only a fragment of its pathway.

1. Glycerol-3-phosphate dehydrogenase (FAD), EC 1.1.99.5
   FAD + Glycerol 3-phosphate -> Dihydroxyacetone phosphate + FADH2  (cytosol)
   Genes: WP_081197724.1

2. Gamma-hydroxybutyrate dehydrogenase (NADPH), EC 1.1.1.-, 1.1.1.
   H+ + NADPH + Succinic semialdehyde <-> Gamma-hydroxybutyrate + NADP+  (cytosol)
   Genes: WP_081198630.1

3. Isobutyryl-CoA mutase, EC 5.4.99.13
   Butanoyl-CoA <-> Isobutyryl-CoA  (cytosol)
   Genes: WP_081201138.1 and WP_081204166.1

4. Inositol 2-dehydrogenase, EC 1.1.1.18
   Myo-Inositol + NAD+ -> H+ + NADH + 2-Inosose  (cytosol)
   Genes: WP_081198280.1 or WP_081199226.1 or WP_081204507.1

5. 3-oxoacid CoA-transferase (Succinyl-CoA: acetoacetate), EC 2.8.3.5
   Acetoacetate + Succinyl-CoA -> Acetoacetyl-CoA + Succinate  (cytosol)
   Genes: WP_081198492.1 or (WP_081198491.1 and WP_081198492.1)

6. Fumarate reductase / succinate dehydrogenase (irreversible) (periplasmic, membrane potential dissipating)
   Menaquinone 8 [cytosol] + Succinate [cytosol] + 2 H+ [periplasm] -> Fumarate [cytosol] + 2 H+ [cytosol] + Menaquinol 8 [cytosol]
   Genes: WP_081197423.1 and WP_081197424.1 and WP_081197425.1

Subsystem: Central Metabolism